Nitrogen metabolism - Pseudomonas bubulae
KEGG pathway pbub00910
Organism: Pseudomonas bubulae (Prokaryotes > Bacteria > other Gammaproteobacteria > Pseudomonas)
Derived from the reference map by orthology, which does not show that the pathway is active here.
Only part of this genome's gene assignments is listed here.
Class: Metabolism > Energy metabolism

## Assimilatory nitrate reduction, nitrate => ammonia (module M00531, complete in this genome)
(1) Nitrate <=> Nitrite. Nitrite + Acceptor + H2O <=> Nitrate + Reduced acceptor (R00798, EC 1.7.99.-). Catalysed by assimilatory nitrate reductase catalytic subunit: V6B39_00655.
(2) Nitrite => Ammonia. Ammonia + 3 NAD+ + 2 H2O <=> Nitrite + 3 NADH + 3 H+ (R00787, EC 1.7.1.4). Catalysed by nitrite reductase [NAD(P)H] small subunit: nirD (V6B39_00650); nitrite reductase [NAD(P)H] large subunit: nirB (V6B39_00645). Alternatively: Ammonia + 3 NADP+ + 2 H2O <=> Nitrite + 3 NADPH + 3 H+ (R00789, EC 1.7.1.4). Catalysed by nitrite reductase [NAD(P)H] small subunit: nirD; nitrite reductase [NAD(P)H] large subunit: nirB.

## Further reactions
  L-Glutamate <=> Ammonia. L-Glutamate + NADP+ + H2O <=> 2-Oxoglutarate + Ammonia + NADPH + H+ (R00248, EC 1.4.1.13, 1.4.1.4). Catalysed by glutamate dehydrogenase (NADP+): gdhA (V6B39_07680); glutamate synthase (NADPH) large chain: gltB (V6B39_02250).
  L-Glutamine => L-Glutamate. 2 L-Glutamate + NADP+ <=> L-Glutamine + 2-Oxoglutarate + NADPH + H+ (R00114, EC 1.4.1.13). Catalysed by glutamate synthase (NADPH) large chain: gltB.
  HCO3- + Cyanate => Carbamate. Cyanate + H+ + HCO3- <=> CO2 + Carbamate (R03546, EC 4.2.1.104). Catalysed by cyanate lyase: cynS (V6B39_17855).

## Modules complete in this genome
  Assimilatory nitrate reduction, nitrate => ammonia (M00531)
